Organism: Zeimonas arvi. Proteins placed by automatic annotation (unreviewed entries).

Member: 4-hydroxybenzoate polyprenyltransferase (EC 2.5.1.39). Genes: ubiA (FHP08_00800, A0A5C8P683)
  all-trans-octaprenyl diphosphate + 4-hydroxybenzoate = 4-hydroxy-3-(all-trans-octaprenyl)benzoate + diphosphate [RHEA:27782]
Member: 2-methoxy-6-polyprenyl-1,4-benzoquinol methylase (EC 2.1.1.201); demethylmenaquinone methyltransferase (EC 2.1.1.163). Genes: ubiE (FHP08_12175, A0A5C8NW90)
  a 2-methoxy-6-(all-trans-polyprenyl)benzene-1,4-diol + S-adenosyl-L-methionine = a 5-methoxy-2-methyl-3-(all-trans-polyprenyl)benzene-1,4-diol + S-adenosyl-L-homocysteine + H(+) [RHEA:28286]
  a 2-demethylmenaquinol + S-adenosyl-L-methionine = a menaquinol + S-adenosyl-L-homocysteine + H(+) [RHEA:42640]
Member: 4-hydroxy-3-polyprenylbenzoate decarboxylase (EC 4.1.1.98). Genes: ubiD (FHP08_01900, A0A5C8P4L7)
  a 4-hydroxy-3-(all-trans-polyprenyl)benzoate + H(+) = a 2-(all-trans-polyprenyl)phenol + CO2 [RHEA:41680]
Member: 3-demethylubiquinol 3-O-methyltransferase (EC 2.1.1.64); 2-polyprenyl-6-hydroxyphenol methylase (EC 2.1.1.222). Genes: ubiG (FHP08_00945, A0A5C8P449)
  a 3-demethylubiquinol + S-adenosyl-L-methionine = a ubiquinol + S-adenosyl-L-homocysteine + H(+) [RHEA:44380]
  a 3-(all-trans-polyprenyl)benzene-1,2-diol + S-adenosyl-L-methionine = a 2-methoxy-6-(all-trans-polyprenyl)phenol + S-adenosyl-L-homocysteine + H(+) [RHEA:31411]
Member: 3-demethoxyubiquinol 3-hydroxylase (EC 1.14.99.60). Genes: coq7 (FHP08_10145, A0A5C8NYI5)
  a 5-methoxy-2-methyl-3-(all-trans-polyprenyl)benzene-1,4-diol + AH2 + O2 = a 3-demethylubiquinol + A + H2O [RHEA:50908]
Other members. Genes: ubiU (FHP08_15760, A0A5C8NPW7), ubiV (FHP08_15765, A0A5C8NQA6), ubiT (FHP08_15770, A0A5C8NRW9), ubiB (FHP08_11065, A0A5C8NVZ7), FHP08_12345 (A0A5C8NWS6)

Pathway: ubiquinone biosynthesis (cofactor biosynthesis) in Zeimonas arvi.
